A KEGG organism pathway
Organism: Vagococcus luciliae (Prokaryotes > Bacteria > Bacilli > Vagococcus)
Projected from a reference pathway through KEGG orthologs, so not all of it need apply to this organism.

[Interactions and regulation (reference wiring, genes placed by orthology)]
  Oxygen activates sasA.
  sasA activates mprA by phosphorylation.
  luxS is linked to R-THMF (relation type not given).
  G314FT_16060 [nisK] activates srrA_3 by phosphorylation.
  srrA_3 induces expression of G314FT_16060 [nisK], srrA_3, bcrA_3, G314FT_16090 [nisE] and G314FT_16080 [nisG].

[Genes]
  luxS (G314FT_02270): S-ribosylhomocysteine lyase [K07173; EC 4.4.1.21]
  gadB (G314FT_19020): Glutamate decarboxylase [K01580; EC 4.1.1.15]
  gadC_1 (G314FT_06370): putative glutamate/gamma-aminobutyrate antiporter [K20265]
  potE (G314FT_06390): Putrescine transporter PotE [K20265]
  gadC_2 (G314FT_19040): Glutamate/gamma-aminobutyrate antiporter [K20265]
  G314FT_17730: Leu/Ile/Val-binding protein [K01999]
  livH (G314FT_17720): High-affinity branched-chain amino acid transport system permease protein LivH [K01997]
  G314FT_17710: hypothetical protein [K01998]
  lptB (G314FT_17700): Lipopolysaccharide export system ATP-binding protein LptB [K01995]
  livF (G314FT_17690): High-affinity branched-chain amino acid transport ATP-binding protein LivF [K01996]
  G314FT_09670: hypothetical protein [K20276]
  sasA (G314FT_08950): Adaptive-response sensory-kinase SasA [K14982; EC 2.7.13.3]
  mprA (G314FT_08960): Response regulator MprA [K14983]
  dppE_1 (G314FT_18910): Dipeptide-binding protein DppE [K15580]
  dppE_2 (G314FT_19770): Dipeptide-binding protein DppE [K15580]
  oppB (G314FT_18890): Oligopeptide transport system permease protein OppB [K15581]
  dppC (G314FT_18880): Dipeptide transport system permease protein DppC [K15582]
  oppD_2 (G314FT_18870): Oligopeptide transport ATP-binding protein OppD [K15583]
  oppF_2 (G314FT_18860): Oligopeptide transport ATP-binding protein OppF [K10823]
  G314FT_06960: hypothetical protein [K02035]
  gsiC (G314FT_06940): Glutathione transport system permease protein GsiC [K02033]
  G314FT_06950: hypothetical protein [K02034]
  oppD_1 (G314FT_06920): Oligopeptide transport ATP-binding protein OppD [K02031]
  oppF_1 (G314FT_06930): Oligopeptide transport ATP-binding protein OppF [K02032]
  yidC2 (G314FT_05090): Membrane protein insertase YidC 2 [K03217]
  yidC (G314FT_13810): Membrane protein insertase YidC [K03217]
  G314FT_09240: hypothetical protein [K03073]
  secG (G314FT_17890): putative protein-export membrane protein SecG [K03075]
  secY (G314FT_06020): Protein translocase subunit SecY [K03076]
  G314FT_08650: hypothetical protein [K03210]
  secA (G314FT_13250): Protein translocase subunit SecA [K03070; EC 7.4.2.8]
  ftsY (G314FT_07000): Signal recognition particle receptor FtsY [K03110]
  ffh (G314FT_13330): Signal recognition particle protein [K03106; EC 3.6.5.4]
  G314FT_16060: hypothetical protein [K20487; EC 2.7.13.3]
  srrA_3 (G314FT_16070): Transcriptional regulatory protein SrrA [K20488]
  bcrA_3 (G314FT_16100): Bacitracin transport ATP-binding protein BcrA [K20490]
  G314FT_16090: hypothetical protein [K20491]
  G314FT_16080: hypothetical protein [K20492]

Name of this pathway: Quorum sensing - Vagococcus luciliae
KEGG pathway vlc02024
Class: Cellular Processes > Cellular community - prokaryotes
